# Protein homeostasis > proteolysis > cysteine-type peptidase activities > C13-class asparaginyl endopeptidase (Legumain)

Organism: Zostera marina
Source: MapMan bin assignment (PLAZA 5.0)

Genes assigned to this bin (10):
- Zosma06g16630
- Zosma07g03580
- Zosma06g10810
- Zosma07g04850
- Zosma02g10870
- Zosma02g11000
- Zosma03g10030
- Zosma04g13900
- Zosma02g15390
- Zosma07g04580

Identifier: 19.4.1.3
Parent bin: Protein homeostasis > proteolysis > cysteine-type peptidase activities
